Organism: Durio zibethinus
Source: MapMan bin assignment (PLAZA 5.0)

Component MPC1 (4):
Duzib041G0358, Duzib068G0787, Duzib084G0793, Duzib205G0561

Component MPC2 (3):
Duzib211G0137, Duzib160G0564, Duzib235G1289

MapMan bin: Solute transport > carrier-mediated transport > MPC pyruvate carrier complex
Identifier: 24.2.22
Parent bin: Solute transport > carrier-mediated transport
Child terms with annotated genes: Solute transport > carrier-mediated transport > MPC pyruvate carrier complex > component MPC1 (4); Solute transport > carrier-mediated transport > MPC pyruvate carrier complex > component MPC2 (3)
